KBase model GCF_000306725.1: Methane metabolism
Organism: Methanolobus psychrophilus R15
10 reactions and 23 genes.
The model file names no subsystems; reactions are grouped by the subsystem or pathway that their identifiers have in BiGG, VMH, KEGG or MetaCyc, so a group may be only a fragment of its pathway.

1. D-Fructose-1,6-bisphosphate 1-phosphohydrolase, EC 3.1.3.11
   H2O + D-fructose-1,6-bisphosphate <-> Phosphate + D-fructose-6-phosphate  (cytosol)
   Genes: MPSY_RS05555

2. D-arabino-hex-3-ulose-6-phosphate isomerase, EC 5.3.1.27
   D-arabino-6-Phospho-hex-3-ulose <-> D-fructose-6-phosphate  (cytosol)
   Genes: MPSY_RS07615

3. D-fructose-1,6-bisphosphate D-glyceraldehyde-3-phosphate-lyase (glycerone-phosphate-forming), EC 4.1.2.13
   D-fructose-1,6-bisphosphate <-> Glycerone-phosphate + Glyceraldehyde3-phosphate  (cytosol)
   Genes: MPSY_RS05625

4. 5,10-Methylenetetrahydromethanopterin:coenzyme-F420 oxidoreductase, EC 1.5.98.2, 1.5.99.11
   Reduced coenzyme F420 + 5,10-Methylenetetrahydromethanopterin <-> Coenzyme F420 + 5-Methyl-H4MPT  (cytosol)
   Genes: MPSY_RS09510

5. 5,10-Methylenetetrahydromethanopterin:coenzyme-F420 oxidoreductase, EC 1.12.98.2, 1.5.98.1, 1.5.99.9
   H+ + Coenzyme F420 + 5,10-Methylenetetrahydromethanopterin <-> Reduced coenzyme F420 + 5,10-Methenyltetrahydromethanopterin  (cytosol)
   Genes: MPSY_RS06825

6. 5,10-Methenyltetrahydromethanopterin 10-hydrolase (decyclizing), EC 3.5.4.27
   H2O + 5,10-Methenyltetrahydromethanopterin <-> H+ + 5-Formyl-H4MPT  (cytosol)
   Genes: MPSY_RS14050

7. Formylmethanofuran:5,6,7,8-tetrahydromethanopterin 5-formyltransferase, EC 2.3.1.101
   Methanofuran + 5-Formyl-H4MPT -> H+ + Formylmethanofuran + H4MPT  (cytosol)
   Genes: MPSY_RS08115

8. 5-Methyl-5,6,7,8-tetrahydromethanopterin:2-mercaptoethanesulfonate 2-methyltransferas, EC 2.1.1.86
   CoM + 5-Methyl-H4MPT <-> H4MPT + Methyl CoM  (cytosol)
   Genes: MPSY_RS10235 or MPSY_RS10240 or MPSY_RS10265 or MPSY_RS10245 or MPSY_RS10250 or MPSY_RS10230 or MPSY_RS10260 or MPSY_RS10255

9. 2-(Methylthio)ethanesulfonate:N-(7-thioheptanoyl)-3-O-phosphothreonine S-(2-sulfoethyl)thiotransferase, EC 2.8.4.1
   Methyl CoM + HTP <-> H+ + Methane + CoM-S-S-CoB  (cytosol)
   Genes: MPSY_RS03785 or MPSY_RS03780 or MPSY_RS03800

10. Coenzyme B:coenzyme M:methanophenazine oxidoreductase, EC 1.8.98.1
   H+ + CoM-S-S-CoB + Dihydromethanophenazine -> CoM + HTP + Methanophenazine  (cytosol)
   Genes: (MPSY_RS06415 and MPSY_RS13725) or MPSY_RS06410 or (MPSY_RS13780 and MPSY_RS13730)

Genes: MPSY_RS05555, MPSY_RS05625, MPSY_RS09510, MPSY_RS06415, MPSY_RS13725, MPSY_RS06410, MPSY_RS13780, MPSY_RS13730, MPSY_RS08115, MPSY_RS03785, MPSY_RS03780, MPSY_RS03800, MPSY_RS10235, MPSY_RS10240, MPSY_RS10265, MPSY_RS10245, MPSY_RS10250, MPSY_RS10230, MPSY_RS10260, MPSY_RS10255, MPSY_RS07615, MPSY_RS06825, MPSY_RS14050